# LPERR03G27310 targets

Organism: Leersia perrieri
Source: PlantRegMap
Method: promoter motif matches that lie in conserved elements or pass the FunTFBS conservation filter

Targets with a functional binding site (FunTFBS) (280):
EPlLPEG00000001474 LPERR01G01840 LPERR01G03730 LPERR01G03740 LPERR01G04150 LPERR01G04950 LPERR01G07520 LPERR01G07680 LPERR01G10410 LPERR01G10440 LPERR01G10460 LPERR01G11830 LPERR01G12290 LPERR01G12490 LPERR01G12850 LPERR01G13200 LPERR01G13510 LPERR01G13810 LPERR01G16600 LPERR01G18980 LPERR01G19690 LPERR01G20240 LPERR01G21920 LPERR01G24690 LPERR01G26870
LPERR01G27160 LPERR01G27270 LPERR01G27890 LPERR01G28430 LPERR01G32800 LPERR01G33640 LPERR01G34140 LPERR01G34360 LPERR01G35840 LPERR01G35870 LPERR01G35880 LPERR01G36250 LPERR01G36700 LPERR01G36770 LPERR01G37160 LPERR01G38210 LPERR02G00510 LPERR02G00590 LPERR02G04320 LPERR02G05960 LPERR02G06080 LPERR02G06400 LPERR02G06610 LPERR02G07410 LPERR02G08220
LPERR02G08230 LPERR02G08240 LPERR02G08360 LPERR02G08620 LPERR02G09460 LPERR02G09920 LPERR02G10010 LPERR02G11390 LPERR02G11420 LPERR02G13510 LPERR02G14120 LPERR02G14170 LPERR02G14500 LPERR02G16650 LPERR02G16920 LPERR02G16930 LPERR02G17330 LPERR02G17350 LPERR02G18460 LPERR02G19540 LPERR02G20230 LPERR02G21350 LPERR02G23990 LPERR02G24690 LPERR02G26340
LPERR02G26770 LPERR02G26860 LPERR02G28800 LPERR02G30250 LPERR02G31160 LPERR03G00530 LPERR03G03660 LPERR03G05580 LPERR03G05610 LPERR03G06070 LPERR03G07470 LPERR03G07550 LPERR03G07560 LPERR03G10260 LPERR03G10270 LPERR03G10420 LPERR03G11720 LPERR03G12940 LPERR03G14310 LPERR03G14880 LPERR03G15250 LPERR03G15400 LPERR03G17010 LPERR03G17310 LPERR03G18890
LPERR03G19080 LPERR03G19790 LPERR03G19820 LPERR03G20480 LPERR03G21440 LPERR03G23500 LPERR03G24530 LPERR03G25340 LPERR03G25350 LPERR03G26010 LPERR03G27780 LPERR03G28300 LPERR03G28810 LPERR03G29150 LPERR03G30440 LPERR03G31480 LPERR03G32770 LPERR03G33610 LPERR03G34360 LPERR03G34920 LPERR04G03870 LPERR04G07510 LPERR04G08790 LPERR04G09940 LPERR04G12050
LPERR04G13010 LPERR04G15780 LPERR04G17610 LPERR04G18290 LPERR04G19320 LPERR04G19850 LPERR04G20060 LPERR04G20290 LPERR04G23590 LPERR04G24470 LPERR04G24690 LPERR04G25100 LPERR05G01750 LPERR05G02170 LPERR05G02430 LPERR05G03060 LPERR05G03210 LPERR05G03950 LPERR05G05110 LPERR05G08720 LPERR05G10140 LPERR05G12040 LPERR05G12450 LPERR05G13420 LPERR05G17580
LPERR05G18400 LPERR05G18560 LPERR05G19180 LPERR05G23360 LPERR05G23470 LPERR05G23910 LPERR06G01850 LPERR06G05050 LPERR06G05070 LPERR06G06100 LPERR06G06290 LPERR06G07140 LPERR06G07800 LPERR06G08250 LPERR06G08310 LPERR06G09460 LPERR06G10870 LPERR06G11580 LPERR06G11690 LPERR06G14090 LPERR06G14430 LPERR06G17960 LPERR06G18400 LPERR06G18450 LPERR06G18470
LPERR06G20910 LPERR06G21880 LPERR06G23770 LPERR07G02960 LPERR07G04000 LPERR07G05430 LPERR07G05980 LPERR07G06050 LPERR07G08910 LPERR07G10350 LPERR07G10990 LPERR07G11440 LPERR07G12580 LPERR07G13020 LPERR07G16720 LPERR07G17710 LPERR07G18100 LPERR07G20910 LPERR07G22020 LPERR07G23990 LPERR08G00210 LPERR08G01000 LPERR08G02280 LPERR08G02520 LPERR08G02930
LPERR08G03290 LPERR08G04760 LPERR08G06790 LPERR08G08080 LPERR08G09530 LPERR08G10100 LPERR08G10880 LPERR08G10980 LPERR08G11300 LPERR08G12700 LPERR08G14270 LPERR08G14520 LPERR08G15050 LPERR08G15840 LPERR08G16580 LPERR08G18010 LPERR08G18480 LPERR08G18760 LPERR09G01890 LPERR09G03820 LPERR09G06110 LPERR09G06380 LPERR09G06970 LPERR09G07710 LPERR09G09000
LPERR09G09010 LPERR09G11300 LPERR09G11310 LPERR09G11320 LPERR09G12580 LPERR09G12800 LPERR09G13320 LPERR09G13560 LPERR09G14830 LPERR09G15700 LPERR09G15710 LPERR09G16300 LPERR10G01240 LPERR10G01950 LPERR10G03110 LPERR10G03290 LPERR10G03360 LPERR10G08910 LPERR10G10380 LPERR10G10620 LPERR10G10750 LPERR10G10800 LPERR10G11030 LPERR10G12770 LPERR10G12900
LPERR10G13810 LPERR10G14520 LPERR10G15280 LPERR11G00150 LPERR11G01190 LPERR11G01660 LPERR11G03460 LPERR11G04290 LPERR11G04300 LPERR11G05120 LPERR11G10040 LPERR11G11690 LPERR11G12390 LPERR11G13010 LPERR11G13050 LPERR11G15920 LPERR12G00310 LPERR12G00790 LPERR12G01030 LPERR12G01310 LPERR12G04160 LPERR12G05210 LPERR12G07400 LPERR12G10290 LPERR12G11020
LPERR12G11980 LPERR12G13170 LPERR12G15800 LPERR12G16760 MCM7

Targets with a motif in a conserved element (1551):
LPERR04G16420, LPERR04G15750, LPERR03G22090, LPERR05G03870, LPERR06G05170, LPERR12G13040, LPERR11G12200, LPERR01G22770, LPERR04G10570, LPERR05G19270, LPERR04G11000, LPERR03G08100, LPERR08G07520, LPERR02G11910, LPERR04G09720, LPERR06G16720, LPERR02G20960, LPERR01G31130, LPERR02G18320, LPERR04G06060, LPERR01G21570, LPERR02G31040, LPERR01G12180, LPERR02G02290, LPERR08G01450,
LPERR03G32560, LPERR04G20340, LPERR03G33560, LPERR01G27500, LPERR09G12810, LPERR11G11530, LPERR02G20730, LPERR01G09850, LPERR03G12150, LPERR05G12660, LPERR01G37050, LPERR02G31820, LPERR02G29180, LPERR02G30120, LPERR02G31420, LPERR06G03100, LPERR01G03990, LPERR03G02180, LPERR01G04460, LPERR12G11900, LPERR01G32190, LPERR08G10620, EPlLPEG00000001491, LPERR01G16940, LPERR06G17720,
EPlLPEG00000001579, LPERR01G29830, LPERR01G06040, LPERR03G06010, LPERR09G06790, LPERR03G11390, LPERR12G16370, LPERR01G31410, LPERR03G06540, LPERR07G13400, LPERR03G27990, LPERR12G05280, LPERR03G01590, LPERR01G20800, LPERR03G23290, LPERR12G15940, LPERR01G33270, LPERR03G32160, LPERR09G12760, LPERR02G25890, LPERR03G02090, LPERR01G30730, LPERR03G26240, LPERR03G19750, LPERR01G27330,
LPERR03G27630, LPERR01G20840, LPERR12G07900, LPERR01G06720, LPERR02G19740, LPERR01G35790, LPERR03G00930, LPERR06G20960, LPERR02G00010, LPERR02G00560, LPERR03G13390, LPERR03G26490, LPERR07G18440, LPERR02G04550, LPERR04G17870, LPERR04G08320, LPERR01G33450, LPERR09G00630, LPERR05G09790, LPERR04G19960, LPERR07G04390, LPERR06G09030, LPERR12G10280, LPERR01G09460, LPERR11G02710,
LPERR11G18440, LPERR05G06540, LPERR07G21270, LPERR07G17550, LPERR02G05290, LPERR02G11590, LPERR01G16110, LPERR02G22830, LPERR07G06580, LPERR07G05960, LPERR10G04570, LPERR07G02110, LPERR04G12510, LPERR03G10280, LPERR04G13060, LPERR05G03620, LPERR02G27830, LPERR01G32140, LPERR09G05230, LPERR03G23190, LPERR08G03300, LPERR08G20460, LPERR06G17940, LPERR02G13670, LPERR05G21150,
LPERR03G12520, LPERR02G11650, LPERR05G01550, LPERR03G01420, LPERR03G30550, LPERR01G24540, LPERR12G08020, LPERR04G21790, LPERR01G23050, LPERR06G19660, LPERR08G12050, LPERR02G11080, LPERR12G01370, LPERR06G15680, LPERR03G26630, LPERR05G09390, LPERR06G21780, LPERR03G02740, LPERR02G23380, LPERR03G01730, LPERR02G17760, LPERR12G01150, LPERR04G07550, LPERR01G07650, LPERR04G18930,
LPERR01G18930, LPERR02G16640, LPERR09G13790, LPERR01G22020, LPERR10G06820, LPERR04G22560, LPERR08G04460, LPERR05G19350, LPERR06G19440, EPlLPEG00000001095, LPERR01G21850, LPERR02G04610, LPERR07G02900, LPERR03G30310, LPERR10G13460, LPERR04G21010, LPERR03G22470, LPERR02G31840, LPERR11G01520, LPERR06G14170, LPERR01G02700, LPERR05G21350, LPERR09G00810, LPERR03G04110, LPERR07G00510,
LPERR06G20990, LPERR03G28800, EPlLPEG00000001027, LPERR03G12790, LPERR07G13480, LPERR08G14420, LPERR08G08100, EPlLPEG00000001488, LPERR08G19890, LPERR04G18120, LPERR08G01580, LPERR06G05670, LPERR09G01120, LPERR03G11650, LPERR10G09570, LPERR03G14470, LPERR04G19250, LPERR06G07950, LPERR01G36130, LPERR08G06550, LPERR07G05920, LPERR04G15900, LPERR01G33330, LPERR06G21130, LPERR01G30350,
LPERR04G08110, LPERR03G16560, LPERR06G00230, LPERR11G17050, LPERR01G31310, LPERR01G36490, LPERR04G21870, LPERR03G07890, LPERR06G20680, LPERR11G15310, LPERR12G08340, LPERR03G27890, LPERR02G08800, LPERR03G05970, LPERR07G08210, LPERR01G37170, LPERR09G07510, LPERR01G16430, LPERR03G12990, EPlLPEG00000000228, LPERR04G06530, LPERR06G09280, LPERR06G01020, LPERR09G07190, LPERR11G02270,
LPERR04G06830, LPERR04G23930, LPERR02G06890, LPERR09G07220, LPERR02G11750, LPERR01G33890, LPERR05G10860, LPERR10G08300, LPERR01G06030, LPERR11G10870, LPERR05G04140, LPERR01G24850, LPERR03G12980, LPERR03G07130, LPERR04G11190, LPERR05G14070, LPERR03G23910, LPERR08G18100, LPERR08G06630, LPERR07G17530, LPERR07G07130, LPERR05G03230, LPERR01G38900, LPERR02G31200, LPERR02G31930,
LPERR05G13950, LPERR07G07530, LPERR01G20040, LPERR04G25880, LPERR02G21070, LPERR08G17090, LPERR09G02630, LPERR03G09730, EPlLPEG00000000199, LPERR07G03600, LPERR01G27400, LPERR09G07620, LPERR01G30110, LPERR02G00520, LPERR08G00990, LPERR02G14860, LPERR02G09430, LPERR06G12000, LPERR12G16490, LPERR02G05440, LPERR03G28710, LPERR04G13930, LPERR05G10430, LPERR09G11920, LPERR12G00840,
LPERR02G01340, LPERR01G14790, LPERR09G01080, LPERR02G31250, LPERR03G16980, LPERR03G14950, LPERR02G22870, LPERR02G23970, LPERR02G22990, LPERR10G13890, LPERR03G08360, LPERR06G06830, LPERR02G09470, LPERR10G07150, LPERR01G19710, EPlLPEG00000001609, LPERR06G21000, LPERR01G18550, LPERR12G08190, LPERR05G07870, LPERR02G29500, LPERR01G36440, MLO, LPERR03G33820, LPERR10G11530,
LPERR01G27530, LPERR12G11110, LPERR04G11650, LPERR12G05070, LPERR01G06240, LPERR07G12640, LPERR11G01950, LPERR01G03380, LPERR04G20920, LPERR01G35700, LPERR07G07510, LPERR03G29590, LPERR06G18380, LPERR09G08720, LPERR06G20540, LPERR05G20420, LPERR02G27010, LPERR06G02190, LPERR09G14660, LPERR03G26280, LPERR03G28200, LPERR03G25060, LPERR01G38470, LPERR09G13210, LPERR04G11870,
LPERR10G08380, LPERR06G08200, LPERR02G19390, LPERR08G05580, LPERR02G23730, LPERR12G12210, LPERR01G37610, LPERR03G07830, LPERR01G26070, LPERR02G05810, LPERR05G00880, LPERR01G32780, LPERR08G16090, LPERR04G23880, LPERR01G06510, LPERR02G23660, LPERR10G10440, LPERR01G17810, LPERR09G05060, LPERR02G22190, LPERR07G14950, LPERR12G14750, LPERR03G26100, LPERR06G06940, EPlLPEG00000000258,
LPERR02G31590, LPERR05G01420, LPERR02G26080, LPERR12G12260, LPERR12G01760, LPERR09G09040, LPERR01G32810, LPERR01G06750, LPERR10G04700, LPERR03G09060, LPERR05G00820, LPERR01G30060, LPERR08G06450, LPERR04G23730, LPERR05G09360, LPERR10G12670, LPERR11G10120, LPERR08G13810, LPERR06G06550, LPERR10G13640, LPERR02G12090, LPERR03G03360, LPERR06G22830, LPERR02G30140, LPERR03G26220,
LPERR08G03540, LPERR04G12700, LPERR08G13630, LPERR05G16360, LPERR05G09850, LPERR04G08270, LPERR04G14350, LPERR02G27280, LPERR06G00900, LPERR07G16710, LPERR09G12050, LPERR02G08750, LPERR06G04190, LPERR03G05700, LPERR06G09040, LPERR06G13640, LPERR05G11520, LPERR01G28500, LPERR03G03200, LPERR03G26130, LPERR05G18130, LPERR03G12010, EPlLPEG00000000761, LPERR12G14940, LPERR01G31640,
LPERR04G25190, LPERR02G22450, LPERR08G18610, LPERR01G31420, LPERR03G12730, LPERR04G21970, LPERR01G32470, LPERR07G15660, LPERR01G09380, LPERR07G02760, LPERR08G14220, LPERR01G27380, LPERR11G07000, LPERR05G14410, LPERR12G12900, LPERR03G02780, LPERR05G18660, LPERR01G25640, LPERR10G10870, LPERR11G02170, LPERR05G23250, LPERR01G23860, LPERR06G03680, LPERR03G27500, LPERR09G10020,
LPERR06G00090, LPERR03G09260, LPERR01G21910, LPERR03G01580, LPERR05G10330, LPERR09G12110, LPERR03G25090, LPERR01G32230, LPERR06G15380, LPERR03G16770, LPERR01G10500, LPERR02G24910, LPERR06G15070, LPERR10G09170, LPERR05G13390, LPERR03G32540, LPERR03G10550, LPERR11G06880, LPERR01G00310, LPERR02G09060, LPERR01G26420, LPERR02G00880, LPERR08G00430, LPERR03G08250, LPERR09G06560,
LPERR12G05790, LPERR07G06730, LPERR08G10870, LPERR12G03370, LPERR02G00710, LPERR11G20230, LPERR03G11740, LPERR03G05050, LPERR03G31940, LPERR01G08090, LPERR09G07590, LPERR01G15270, EPlLPEG00000001919, LPERR04G13640, LPERR02G25660, LPERR11G20410, LPERR03G13640, LPERR03G02590, LPERR01G31110, LPERR04G16840, LPERR01G28730, LPERR01G27540, LPERR05G23020, LPERR01G25840, LPERR06G22810,
LPERR01G07340, LPERR02G07780, LPERR01G18140, LPERR10G13980, LPERR02G18490, LPERR12G04240, LPERR01G16860, LPERR01G00220, LPERR02G31610, LPERR03G32700, LPERR06G19020, LPERR06G05680, LPERR08G16670, LPERR02G22050, LPERR04G16190, LPERR03G22830, LPERR03G27800, LPERR11G15440, LPERR05G20020, LPERR02G24340, LPERR06G15490, LPERR03G18790, LPERR03G10880, LPERR01G03390, LPERR07G21880,
LPERR01G28570, LPERR05G10290, LPERR09G10060, LPERR07G08830, LPERR01G21300, LPERR03G30950, LPERR03G12540, EPlLPEG00000001105, LPERR02G28670, LPERR01G31500, LPERR06G12290, LPERR02G15670, LPERR07G10480, LPERR12G10370, LPERR01G26160, LPERR03G13450, LPERR08G12600, LPERR03G10410, LPERR08G16680, LPERR01G05530, LPERR06G05660, LPERR03G30620, LPERR10G15400, LPERR01G04730, LPERR02G05050,
LPERR06G01320, LPERR07G17300, LPERR03G34840, LPERR04G20860, LPERR04G14480, LPERR03G18850, LPERR07G17620, LPERR07G20850, LPERR08G08450, LPERR02G14890, LPERR02G24670, LPERR02G27030, LPERR01G19510, LPERR01G33750, LPERR03G33390, LPERR05G11990, LPERR03G22230, LPERR06G19940, EPlLPEG00000001601, LPERR01G22420, LPERR03G15840, LPERR01G22640, LPERR03G04730, LPERR01G20990, LPERR01G33040,
LPERR02G12040, LPERR01G20590, LPERR03G14520, LPERR12G11830, LPERR05G20480, LPERR10G04390, LPERR03G29880, LPERR01G16810, LPERR08G06920, LPERR02G30020, LPERR12G12890, LPERR04G18850, LPERR12G01340, LPERR12G03920, LPERR12G14580, LPERR01G15940, LPERR01G30210, LPERR04G10890, LPERR02G20930, LPERR03G14370, LPERR07G24160, LPERR01G35310, LPERR04G19890, LPERR01G22570, LPERR01G09390,
LPERR05G15070, LPERR11G02740, LPERR04G24900, LPERR02G13900, LPERR09G13230, LPERR01G33030, LPERR01G37200, LPERR08G06510, LPERR01G19700, LPERR08G05160, LPERR05G16400, LPERR09G00130, LPERR07G19460, LPERR01G36170, LPERR07G04910, LPERR04G12710, LPERR04G07220, LPERR03G13550, LPERR08G01480, LPERR01G15460, LPERR12G08910, LPERR06G23260, EPlLPEG00000001698, LPERR09G09100, LPERR03G15820,
LPERR04G14490, LPERR09G07860, LPERR02G30130, LPERR09G07970, LPERR09G07300, LPERR04G16860, LPERR01G28410, LPERR02G26700, LPERR12G12140, LPERR09G15450, LPERR12G03760, LPERR04G00510, LPERR01G30560, LPERR10G05000, LPERR03G17300, EPlLPEG00000000145, LPERR03G08880, LPERR07G02070, LPERR06G06580, LPERR09G07400, LPERR05G03310, LPERR07G17270, LPERR06G18210, LPERR02G05980, LPERR02G24280,
LPERR09G11390, LPERR01G05190, LPERR01G27680, LPERR09G05660, LPERR05G09660, LPERR05G12690, LPERR05G14700, LPERR08G16120, LPERR03G03910, LPERR01G20440, LPERR11G04730, LPERR02G21620, LPERR11G01960, LPERR07G04590, LPERR03G24790, LPERR12G08360, LPERR12G02380, LPERR06G01080, LPERR02G17170, LPERR05G04040, LPERR04G10520, LPERR04G06140, LPERR07G03110, LPERR04G09250, LPERR03G06770,
LPERR09G05150, LPERR04G24400, LPERR01G23120, LPERR01G40150, LPERR01G33680, LPERR10G09010, LPERR03G33890, LPERR11G07470, LPERR04G18300, LPERR01G30170, LPERR11G05860, LPERR01G24610, LPERR02G17580, LPERR01G19930, LPERR03G28000, LPERR08G06990, LPERR09G00860, LPERR05G10670, LPERR12G02970, LPERR06G12880, LPERR05G12210, LPERR01G38240, LPERR02G25240, LPERR01G30250, LPERR06G20190,
LPERR01G08480, LPERR07G03770, LPERR10G09420, LPERR05G12250, LPERR02G30650, LPERR02G08190, LPERR02G24230, LPERR02G20220, LPERR01G13210, LPERR11G00220, LPERR06G19030, LPERR08G05060, LPERR02G07110, LPERR01G31830, LPERR02G17820, LPERR03G23440, LPERR03G14820, LPERR03G13960, EPlLPEG00000000215, LPERR01G29620, LPERR03G23530, LPERR03G09530, LPERR05G15710, LPERR06G03800, LPERR03G11000,
LPERR02G08260, LPERR03G35590, LPERR05G21620, LPERR01G29820, LPERR02G29130, LPERR08G17350, LPERR03G33630, LPERR03G22080, LPERR09G12100, LPERR04G23670, LPERR05G00280, LPERR05G14770, LPERR03G22850, LPERR10G01740, LPERR03G26890, LPERR04G00550, LPERR01G13500, LPERR06G19650, LPERR01G21240, LPERR11G07420, LPERR04G23890, LPERR11G13820, LPERR11G02910, LPERR02G29090, LPERR10G07000,
LPERR01G05840, LPERR06G15510, LPERR12G17100, LPERR01G04110, LPERR01G10390, LPERR05G10030, EPlLPEG00000000233, LPERR09G12530, LPERR02G01130, LPERR09G07540, LPERR03G05960, LPERR07G17970, LPERR06G07730, LPERR10G13000, LPERR04G10320, LPERR12G14960, LPERR01G32060, LPERR01G22810, LPERR05G17070, LPERR02G30170, LPERR02G19700, LPERR05G21670, LPERR03G33320, LPERR08G05980, LPERR03G10120,
LPERR09G00090, LPERR04G11950, LPERR01G07760, LPERR04G03430, LPERR10G08370, LPERR09G09620, LPERR03G24610, LPERR08G10680, LPERR06G03900, LPERR02G22470, LPERR02G00900, LPERR06G22890, LPERR01G06830, LPERR07G05880, LPERR06G09500, LPERR04G18490, LPERR01G05220, LPERR05G17970, LPERR03G33430, LPERR05G03910, LPERR06G21240, LPERR05G04520, LPERR02G19980, LPERR03G13930, LPERR11G02600,
LPERR03G12110, LPERR07G20010, LPERR10G00160, LPERR05G22680, LPERR01G24410, LPERR03G07100, LPERR01G22040, LPERR01G36060, LPERR02G25830, LPERR03G03460, LPERR03G03720, LPERR06G19730, LPERR05G05990, LPERR01G32330, LPERR06G23510, LPERR05G20810, LPERR01G04010, LPERR09G07630, LPERR05G11720, LPERR04G08620, EPlLPEG00000000741, LPERR01G39510, LPERR09G09570, LPERR07G21560, LPERR11G18190,
LPERR03G35340, LPERR08G00080, LPERR02G02300, LPERR06G19540, LPERR12G01320, LPERR07G15500, LPERR02G03940, LPERR03G12100, LPERR09G10390, LPERR10G03020, LPERR02G23800, LPERR03G20370, LPERR03G02490, LPERR06G04960, LPERR01G00500, LPERR11G02810, LPERR10G09300, LPERR02G09550, LPERR03G35480, LPERR05G14590, LPERR09G15220, LPERR01G06340, LPERR01G05960, LPERR06G19830, LPERR04G24280,
LPERR02G03590, LPERR03G28430, LPERR06G04470, LPERR12G10660, LPERR01G37630, LPERR12G13220, LPERR10G05890, LPERR01G03220, LPERR02G24950, LPERR05G11250, LPERR03G11680, LPERR10G00150, LPERR03G27620, LPERR08G17660, LPERR02G05790, LPERR03G15220, LPERR03G27520, LPERR12G13990, LPERR01G30700, LPERR12G06270, LPERR04G05710, LPERR07G18120, LPERR04G07370, LPERR01G06410, LPERR11G15130,
LPERR03G08830, LPERR03G05670, LPERR05G14630, LPERR07G03240, LPERR01G16950, LPERR04G24590, LPERR07G10450, LPERR11G05130, EPlLPEG00000001805, LPERR09G13530, LPERR04G19360, LPERR02G31410, LPERR03G15730, LPERR01G20630, LPERR04G10500, LPERR05G14540, LPERR08G02240, LPERR05G00270, LPERR01G09820, LPERR05G06490, LPERR01G33460, LPERR02G29120, LPERR07G06410, LPERR06G11960, LPERR05G14810,
LPERR01G38360, LPERR04G11940, LPERR03G14290, LPERR02G02390, LPERR01G28060, LPERR04G08070, LPERR09G13650, LPERR04G00050, LPERR05G20590, LPERR03G08850, LPERR01G16550, LPERR03G11170, LPERR06G06640, LPERR01G25530, LPERR04G16610, LPERR05G12600, LPERR10G15350, LPERR12G03660, LPERR05G20010, LPERR03G00440, LPERR02G24170, LPERR04G22900, LPERR01G24140, LPERR02G23870, LPERR02G12520,
LPERR02G21540, LPERR05G12260, LPERR03G29850, LPERR08G01860, LPERR03G13380, LPERR02G17830, LPERR03G12660, LPERR06G14420, LPERR01G21880, LPERR08G17250, LPERR08G15690, LPERR07G16010, LPERR03G07520, LPERR08G07860, LPERR04G07560, LPERR02G23220, LPERR12G04210, LPERR12G04780, LPERR07G05470, LPERR09G02380, LPERR09G11400, LPERR06G04270, LPERR03G27660, LPERR08G09190, LPERR05G04710,
LPERR06G09820, LPERR01G26320, LPERR06G17980, LPERR02G27940, LPERR01G21440, LPERR07G17040, LPERR05G20490, LPERR04G14760, LPERR04G00330, LPERR06G19450, LPERR04G19880, LPERR11G05170, LPERR03G11600, LPERR04G15490, LPERR02G14380, LPERR04G09400, LPERR03G19020, LPERR10G10830, LPERR05G17300, LPERR08G18110, LPERR12G02790, LPERR02G22060, LPERR02G00760, LPERR01G36000, LPERR03G04660,
LPERR01G26330, EPlLPEG00000000752, LPERR03G27310, LPERR04G03110, LPERR12G09260, LPERR10G09240, LPERR09G10130, LPERR01G07820, LPERR01G17310, LPERR09G13780, LPERR09G10770, LPERR03G18660, LPERR01G00090, LPERR03G02560, LPERR02G01360, LPERR01G23570, LPERR11G14480, LPERR03G15530, LPERR01G22370, LPERR09G12480, LPERR04G19760, LPERR10G15470, LPERR01G33920, LPERR04G18750, LPERR04G12870,
LPERR07G18630, LPERR01G09970, LPERR09G12440, LPERR05G13030, LPERR11G06920, LPERR10G07830, LPERR12G07050, LPERR06G19790, LPERR04G11580, LPERR02G31060, LPERR01G30200, LPERR05G12670, LPERR03G15090, LPERR03G15450, LPERR02G29270, LPERR09G06740, LPERR01G39520, EPlLPEG00000000968, LPERR07G22800, LPERR05G02030, LPERR01G00100, LPERR06G21230, LPERR02G29540, LPERR04G12690, LPERR07G17290,
LPERR03G16430, LPERR03G19090, LPERR07G12220, LPERR04G08590, LPERR06G20160, LPERR06G23270, LPERR04G02250, LPERR12G11790, LPERR03G14060, LPERR02G03120, LPERR08G03930, LPERR06G21270, LPERR05G13490, LPERR03G11270, LPERR07G03820, LPERR10G07040, LPERR02G24540, LPERR03G09350, LPERR06G10860, LPERR01G18050, LPERR05G22050, LPERR04G10510, LPERR01G35180, LPERR04G16890, LPERR10G14070,
LPERR01G21330, LPERR02G06050, LPERR02G24710, LPERR01G09490, LPERR01G23820, LPERR05G21370, LPERR06G06790, LPERR02G01510, LPERR06G21720, LPERR01G29310, LPERR12G07370, MED10, LPERR11G02630, LPERR06G01030, LPERR01G24430, LPERR12G15480, LPERR03G35330, LPERR03G11950, LPERR03G03840, LPERR04G25370, LPERR03G04700, EPlLPEG00000000139, LPERR03G03890, LPERR04G07520, LPERR04G15920,
LPERR01G13600, LPERR01G21820, LPERR09G06640, LPERR03G09680, LPERR01G30790, LPERR01G07900, LPERR04G12240, LPERR06G09340, LPERR12G16030, LPERR09G16470, LPERR03G03370, LPERR04G23660, LPERR04G17110, LPERR10G14320, LPERR11G00440, LPERR03G05380, LPERR01G36160, LPERR07G16510, LPERR10G06250, LPERR08G01680, LPERR06G01300, LPERR02G25400, LPERR02G12430, LPERR02G00140, LPERR09G14090,
LPERR08G03530, LPERR03G25640, LPERR01G29920, LPERR12G08030, LPERR11G09430, LPERR09G00850, LPERR05G19390, LPERR02G30820, LPERR01G36330, LPERR02G27090, LPERR04G26120, LPERR05G13400, LPERR12G16040, LPERR08G15130, LPERR04G08020, LPERR01G07110, LPERR01G19450, LPERR03G15010, LPERR08G15540, LPERR10G11900, LPERR07G15580, LPERR06G11090, LPERR08G03700, LPERR10G00540, LPERR05G01090,
LPERR02G27400, LPERR10G14880, LPERR03G07430, LPERR08G19260, LPERR06G22870, LPERR02G21450, LPERR06G04640, LPERR03G06820, LPERR01G05360, LPERR05G03040, LPERR07G02180, LPERR08G13000, EPlLPEG00000000751, LPERR03G29730, LPERR09G00720, LPERR03G28540, LPERR09G06930, LPERR01G07780, LPERR01G38220, LPERR07G20860, LPERR07G06030, LPERR04G20620, LPERR01G32640, LPERR07G05520, LPERR04G11570,
LPERR06G22050, LPERR04G22660, LPERR01G09840, LPERR01G22860, LPERR01G37420, LPERR10G15660, LPERR06G21170, LPERR04G22450, LPERR02G30680, LPERR12G15540, LPERR04G10760, EPlLPEG00000001908, LPERR01G24350, LPERR01G27000, LPERR03G13320, LPERR01G07350, LPERR06G17000, LPERR03G25140, LPERR05G05020, LPERR02G19520, LPERR10G12870, LPERR07G19220, LPERR03G08670, LPERR10G14430, LPERR01G19060,
LPERR02G01500, LPERR01G31580, LPERR09G12780, LPERR08G14260, LPERR08G14620, LPERR01G14240, LPERR01G38200, LPERR06G07520, LPERR02G18240, LPERR09G15940, LPERR11G07130, LPERR03G12320, LPERR09G01630, LPERR03G10820, EPlLPEG00000000739, LPERR02G21220, LPERR05G08140, LPERR01G16420, LPERR04G08390, LPERR07G13430, LPERR07G17890, LPERR04G19570, LPERR01G02570, LPERR03G27510, LPERR04G21040,
LPERR07G17100, LPERR04G26070, LPERR02G01520, LPERR03G06780, LPERR09G07660, LPERR12G09920, LPERR10G09020, LPERR02G03220, LPERR11G16420, LPERR01G11600, LPERR01G17730, LPERR02G25340, LPERR10G03760, LPERR05G22920, LPERR05G07720, LPERR06G22750, LPERR05G20730, LPERR03G32050, LPERR06G19310, LPERR06G03770, LPERR02G26480, LPERR09G09430, LPERR02G21770, LPERR03G10840, LPERR02G21860,
LPERR05G05840, LPERR07G07090, LPERR03G06630, LPERR05G13020, LPERR07G18060, LPERR11G09590, LPERR09G00690, LPERR03G20380, LPERR03G13990, LPERR12G03210, LPERR05G18110, LPERR03G20250, LPERR06G11200, LPERR04G23130, LPERR02G17010, LPERR02G29780, LPERR05G20740, LPERR01G29540, LPERR01G05980, LPERR04G16430, LPERR07G21950, LPERR05G08020, LPERR03G08760, LPERR07G00840, LPERR01G22260,
LPERR02G26400, LPERR02G09690, LPERR01G12110, LPERR01G05540, LPERR11G18850, LPERR01G25590, LPERR12G10090, LPERR07G22560, LPERR01G26150, LPERR11G02750, LPERR03G12490, LPERR11G02890, LPERR05G22620, LPERR03G16610, LPERR08G13040, LPERR09G08570, LPERR02G20320, LPERR09G09200, LPERR07G15420, LPERR02G18140, LPERR03G10060, EPlLPEG00000000774, LPERR02G06850, LPERR10G03630, LPERR02G15760,
LPERR04G06940, LPERR04G03660, LPERR01G25710, LPERR06G23680, LPERR07G16250, LPERR01G22110, LPERR04G19670, LPERR07G15830, LPERR02G15170, LPERR04G13240, LPERR09G11850, LPERR04G16250, LPERR09G06070, LPERR02G26730, LPERR08G20300, LPERR11G12140, EPlLPEG00000001228, LPERR09G02950, LPERR01G31510, LPERR03G32930, LPERR05G01010, LPERR09G16120, LPERR03G06550, LPERR08G14740, LPERR01G05060,
LPERR03G35360, LPERR05G23560, LPERR10G09960, LPERR01G28190, LPERR03G05630, LPERR10G15140, LPERR05G15160, LPERR06G15260, LPERR03G14890, LPERR12G07470, LPERR02G15090, LPERR06G18460, LPERR01G32000, LPERR03G08820, LPERR06G20610, LPERR01G05200, LPERR04G19410, LPERR01G14000, LPERR07G07560, LPERR01G32240, LPERR09G15360, LPERR08G14530, LPERR02G15220, LPERR01G23530, LPERR09G08630,
EPlLPEG00000000247, LPERR05G12810, LPERR02G24810, LPERR06G06270, LPERR11G12240, LPERR09G10420, LPERR04G14000, LPERR03G22860, LPERR04G20570, LPERR03G11080, LPERR01G36520, LPERR02G30870, LPERR03G23050, LPERR05G23570, LPERR06G02480, LPERR01G10540, LPERR06G00510, LPERR07G17110, LPERR01G34950, LPERR05G07860, LPERR04G13110, LPERR01G33510, LPERR01G14810, LPERR01G29480, LPERR06G23630,
LPERR12G16570, LPERR12G08720, LPERR03G10930, LPERR10G05660, LPERR02G26090, LPERR03G09550, LPERR07G12630, LPERR07G16500, LPERR10G14370, LPERR07G16230, LPERR03G12300, LPERR06G05610, LPERR10G09980, LPERR12G16010, LPERR10G14870, LPERR07G20020, LPERR03G30230, LPERR01G39980, LPERR07G08490, LPERR03G35580, LPERR01G24060, LPERR01G35670, LPERR02G29280, LPERR11G03280, LPERR03G01480,
LPERR02G05610, LPERR05G14030, LPERR04G15660, LPERR06G18330, LPERR04G13580, LPERR08G05000, LPERR08G20790, LPERR12G02540, LPERR08G15400, LPERR03G10740, LPERR08G05530, EPlLPEG00000001229, LPERR03G30670, LPERR06G13000, LPERR02G02350, LPERR08G14720, LPERR04G19310, LPERR11G06850, LPERR03G35740, LPERR02G03040, LPERR04G23400, LPERR06G08760, LPERR01G35220, LPERR10G15330, LPERR03G20040,
LPERR02G26630, LPERR04G13590, LPERR10G11290, LPERR08G07500, LPERR05G20070, LPERR03G11460, LPERR03G32180, LPERR05G22130, LPERR01G28460, LPERR02G00100, LPERR02G15100, LPERR02G19870, LPERR01G03700, LPERR02G03130, LPERR07G17020, LPERR03G31110, LPERR02G24440, LPERR04G12140, LPERR01G28400, LPERR01G03580, LPERR05G13690, LPERR07G22790, LPERR06G17900, LPERR07G04600, GCP1,
LPERR09G12630, LPERR01G20370, LPERR06G01490, LPERR02G27260, LPERR01G20730, LPERR01G26540, LPERR12G03940, LPERR02G11760, LPERR01G29250, LPERR04G23090, EPlLPEG00000000021, LPERR09G08260, LPERR01G27120, LPERR05G02660, EPlLPEG00000001542, LPERR03G05170, LPERR06G17340, LPERR12G16610, LPERR03G19170, LPERR01G28860, LPERR09G05220, LPERR04G00030, LPERR02G15490, LPERR02G12740, LPERR12G08700,
LPERR06G01580, LPERR11G02320, LPERR11G10810, LPERR02G22910, LPERR02G21850, LPERR04G08640, LPERR03G27730, LPERR05G14820, LPERR08G19350, LPERR02G16940, LPERR08G04500, LPERR04G18150, LPERR01G26210, LPERR08G08220, LPERR07G23270, LPERR12G04300, LPERR02G18100, LPERR01G19770, LPERR02G29680, LPERR03G14210, LPERR10G11920, LPERR03G07040, LPERR02G28000, LPERR07G11020, LPERR03G02330,
LPERR01G14170, LPERR09G00260, LPERR02G24190, LPERR08G08940, LPERR08G07320, LPERR08G05720, LPERR03G04670, LPERR01G25880, LPERR02G28400, LPERR04G11460, LPERR02G21720, LPERR03G24750, LPERR11G15620, LPERR07G19850, LPERR08G01570, LPERR01G16410, LPERR08G11570, LPERR04G04990, LPERR07G21810, LPERR01G05450, LPERR04G24750, LPERR02G20250, LPERR07G03270, LPERR03G07250, LPERR01G27250,
LPERR01G25780, LPERR07G00420, LPERR01G24210, LPERR01G14910, LPERR08G15200, LPERR06G00380, LPERR03G35540, LPERR04G09810, LPERR09G08900, LPERR07G22450, LPERR09G01460, LPERR03G10300, LPERR01G00290, LPERR12G15850, LPERR05G06370, LPERR03G05290, LPERR01G32300, LPERR07G21040, LPERR10G13030, LPERR12G00200, LPERR03G14000, LPERR10G07250, LPERR03G04420, LPERR03G07360, LPERR07G04890,
LPERR08G01470, LPERR12G12010, LPERR12G03910, LPERR07G03570, LPERR05G10200, LPERR05G12220, LPERR01G07360, LPERR03G17400, LPERR03G09310, LPERR05G10230, LPERR03G24120, LPERR01G05780, LPERR04G25170, LPERR09G13380, LPERR06G05290, LPERR01G36660, LPERR03G08020, LPERR11G09100, LPERR03G03440, LPERR03G16920, LPERR01G33280, LPERR07G05340, LPERR04G15760, LPERR03G33180, LPERR05G04530,
LPERR02G20800, LPERR07G05760, LPERR04G24520, LPERR02G30880, LPERR08G16070, EPlLPEG00000001383, LPERR08G08640, LPERR01G23220, LPERR03G18050, LPERR01G32030, LPERR02G14480, EPlLPEG00000000747, LPERR07G17150, LPERR03G09480, LPERR03G21270, LPERR04G25160, LPERR03G10750, LPERR01G25310, LPERR02G25570, LPERR07G00850, LPERR01G37830, EPlLPEG00000001973, EPlLPEG00000000754, LPERR03G12000, LPERR10G14760,
LPERR02G06310
